Organism: Reinekea forsetii Hel1 31 D35, genome GCF_002795845.1 (Gammaproteobacteria); 8 of 13 orthologous groups of one pathway present.

- PanB, Ketopantoate hydroxymethyltransferase (COG0413; EC 2.1.2.11): REIFOR_RS12955 (WP_100257962.1, 265 aa)
  (6R)-5,10-methylene-5,6,7,8-tetrahydrofolate + 3-methyl-2-oxobutanoate + H2O = 2-dehydropantoate + (6S)-5,6,7,8-tetrahydrofolate
- PanE, Ketopantoate reductase (COG1893; EC 1.1.1.169): REIFOR_RS09680 (WP_100257357.1, 297 aa)
  (R)-pantoate + NADP(+) = 2-dehydropantoate + NADPH + H(+)
- PanD, Aspartate 1-decarboxylase (COG0853; EC 4.1.1.11): REIFOR_RS12965 (WP_100257964.1, 127 aa)
  L-aspartate + H(+) = beta-alanine + CO2
- GadA, Aspartate 1-decarboxylase (COG0076; EC 4.1.1.11): REIFOR_RS12470 (WP_100257873.1, 483 aa)
  L-aspartate + H(+) = beta-alanine + CO2
- PanC, Pantothenate synthetase (pantoate--beta-alanine ligase, AMP-forming) (COG0414; EC 6.3.2.1): REIFOR_RS12960 (WP_100257963.1, 280 aa)
  (R)-pantoate + beta-alanine + ATP = (R)-pantothenate + AMP + diphosphate + H(+)
- CoaBC, Phosphopantothenoylcysteine synthetase (COG0452; EC 4.1.1.36;EC 6.3.2.5): REIFOR_RS16140 (WP_100258534.1, 409 aa)
  N-[(R)-4-phosphopantothenoyl]-L-cysteine + H(+) = (R)-4'-phosphopantetheine + CO2; (R)-4'-phosphopantothenate + L-cysteine + CTP = N-[(R)-4-phosphopantothenoyl]-L-cysteine + CMP + diphosphate + H(+)
- CoaD, Phosphopantetheine adenylyltransferase (COG0669; EC 2.7.7.3): REIFOR_RS02315 (WP_100256026.1, 160 aa)
  (R)-4'-phosphopantetheine + ATP + H(+) = 3'-dephospho-CoA + diphosphate
- CoaE, Dephospho-CoA kinase (COG0237; EC 2.7.1.24): REIFOR_RS13230 (WP_227003691.1, 198 aa)
  3'-dephospho-CoA + ATP = ADP + CoA + H(+)
Not found in this genome: aPPS (COG1701), CoaA (COG1072), PanK (COG5146), PoK (COG1829), CAB4 (COG1019)

Pathway or system: Pantothenate/CoA biosynthesis.
